23S rRNA modification in Candidatus Steffania adelgidicola

Genome GCF_020541225.1 (Gammaproteobacteria); 3 of 12 orthologous groups present.

- RlmE, 23S rRNA U2552 (ribose-2'-O)-methylase RlmE/FtsJ (COG0293; EC 2.1.1.166): GFK82_RS01520 (WP_226811167.1, 209 aa)
  uridine(2552) in 23S rRNA + S-adenosyl-L-methionine = 2'-O-methyluridine(2552) in 23S rRNA + S-adenosyl-L-homocysteine + H(+)
- RlmN, 23S rRNA A2503 and tRNA A37 adenine C2-methylase RlmN (COG0820; EC 2.1.1.192): GFK82_RS02705 (WP_226811287.1, 379 aa)
  (1) adenosine(2503) in 23S rRNA + 2 reduced [2Fe-2S]-[ferredoxin] + 2 S-adenosyl-L-methionine = 2-methyladenosine(2503) in 23S rRNA + 5'-deoxyadenosine + L-methionine + 2 oxidized [2Fe-2S]-[ferredoxin] + S-adenosyl-L-homocysteine. (2) adenosine(37) in tRNA + 2 reduced [2Fe-2S]-[ferredoxin] + 2 S-adenosyl-L-methionine = 2-methyladenosine(37) in tRNA + 5'-deoxyadenosine + L-methionine + 2 oxidized [2Fe-2S]-[ferredoxin] + S-adenosyl-L-homocysteine
- RluA, 23S rRNA- or tRNA-specific pseudouridine synthase RluA (COG0564; EC 5.4.99.28;EC 5.4.99.29): GFK82_RS01160 (WP_226811254.1, 318 aa), GFK82_RS03205 (WP_226811297.1, 326 aa)
  uridine(32) in tRNA = pseudouridine(32) in tRNA; uridine(746) in 23S rRNA = pseudouridine(746) in 23S rRNA
Not found in this genome: RlmF (COG3129), RlmH (COG1576), RlmJ (COG2961), RlmK (COG1092), RlmL (COG0116), RlmM (COG2933), RlhA (COG0826), MrnC (COG1939), YhaM (COG3481)
